Glycolysis in Acrocephalus arundinaceus

Class: Carbohydrate degradation. Proteins placed by automatic annotation (unreviewed entries).

Sub-pathway: D-glyceraldehyde 3-phosphate and glycerone phosphate from D-glucose
Step 1 of 4: hexokinase (EC 2.7.1.1); glucokinase (EC 2.7.1.2). Genes: Hk1_1 (ACRARU_R01521, A0A7K7PC96), Hk1_0 (ACRARU_R01517, A0A7K7PCI7), Hk2 (ACRARU_R02035, A0A7K7PP52)
  D-glucose + ATP = D-glucose 6-phosphate + ADP + H(+) [RHEA:17825]
  a D-hexose + ATP = a D-hexose 6-phosphate + ADP + H(+) [RHEA:22740]
  D-fructose + ATP = D-fructose 6-phosphate + ADP + H(+) [RHEA:16125]
Step 1 of 4: hexokinase (EC 2.7.1.1); glucokinase (EC 2.7.1.2); mannokinase (EC 2.7.1.7). Genes: Gck (ACRARU_R06900, A0A7K7PY56), Hk3 (ACRARU_R08154, A0A7K7PYT5)
  D-glucose + ATP = D-glucose 6-phosphate + ADP + H(+) [RHEA:17825]
  a D-hexose + ATP = a D-hexose 6-phosphate + ADP + H(+) [RHEA:22740]
  D-fructose + ATP = D-fructose 6-phosphate + ADP + H(+) [RHEA:16125]
  D-mannose + ATP = D-mannose 6-phosphate + ADP + H(+) [RHEA:11028]
Step 2 of 4: glucose-6-phosphate isomerase (EC 5.3.1.9). Genes: Gpi (ACRARU_R13533, A0A7K7P5R1)
  alpha-D-glucose 6-phosphate = beta-D-fructose 6-phosphate [RHEA:11816]
Step 3 of 4: 6-phosphofructokinase (EC 2.7.1.11). Genes: Pfkp (ACRARU_R09405, A0A7K7PGQ4), Pfkl_1 (ACRARU_R02171, A0A7K7PL08), Pfkl_0 (ACRARU_R02169, A0A7K7PL50), Pfkm (ACRARU_R14396, A0A7K7Q3P8)
  beta-D-fructose 6-phosphate + ATP = beta-D-fructose 1,6-bisphosphate + ADP + H(+) [RHEA:16109]
Step 4 of 4: fructose-bisphosphate aldolase (EC 4.1.2.13). Genes: Aldob (ACRARU_R09192, A0A7K7PP21), Aldoc (ACRARU_R13651, A0A7K7PXQ6)
  beta-D-fructose 1,6-bisphosphate = D-glyceraldehyde 3-phosphate + dihydroxyacetone phosphate [RHEA:14729]

Sub-pathway: D-glyceraldehyde 3-phosphate from glycerone phosphate
Step 1 of 1: triose-phosphate isomerase (EC 5.3.1.1); methylglyoxal synthase (EC 4.2.3.3). Genes: Tpi1 (ACRARU_R01494, A0A7K7PAU7)
  D-glyceraldehyde 3-phosphate = dihydroxyacetone phosphate [RHEA:18585]
  dihydroxyacetone phosphate = methylglyoxal + phosphate [RHEA:17937]

Sub-pathway: pyruvate from D-glyceraldehyde 3-phosphate
Step 1 of 5: glyceraldehyde-3-phosphate dehydrogenase (phosphorylating) (EC 1.2.1.12); glyceraldehyde-3-phosphate dehydrogenase (NAD(P)(+)) (phosphorylating) (EC 1.2.1.59). Genes: Gapdh (ACRARU_R01510, A0A7K7PB97)
  D-glyceraldehyde 3-phosphate + phosphate + NAD(+) = (2R)-3-phospho-glyceroyl phosphate + NADH + H(+) [RHEA:10300]
  S-nitroso-L-cysteinyl-[GAPDH] + L-cysteinyl-[protein] = L-cysteinyl-[GAPDH] + S-nitroso-L-cysteinyl-[protein] [RHEA:66684]
Step 2 of 5: phosphoglycerate kinase (EC 2.7.2.3). Genes: Pgk (ACRARU_R06327, A0A7K7PAJ1)
  (2R)-3-phosphoglycerate + ATP = (2R)-3-phospho-glyceroyl phosphate + ADP [RHEA:14801]
Step 4 of 5: phosphopyruvate hydratase (EC 4.2.1.11). Genes: Eno4 (ACRARU_R13523, A0A7K7PL72), Eno1_0 (ACRARU_R02517, A0A7K7Q0Z4), Eno1_1 (ACRARU_R14254, A0A7K7Q319)
  (2R)-2-phosphoglycerate = phosphoenolpyruvate + H2O [RHEA:10164]
Step 5 of 5: pyruvate kinase (EC 2.7.1.40). Genes: Pkm (ACRARU_R12067, A0A7K7PIH6)
  pyruvate + ATP = phosphoenolpyruvate + ADP + H(+) [RHEA:18157]

Not placed at a step:
Other members. Genes: Eno2 (ACRARU_R01495, A0A7K7PB65)
